Organism: Pseudoalteromonas denitrificans DSM 6059. Proteins placed by automatic annotation (unreviewed entries).

Sub-pathway: FAD from FMN
Step 1 of 1: FAD synthase (EC 2.7.7.2); riboflavin kinase (EC 2.7.1.26). Genes: SAMN02745724_03980 (A0A1I1QQY9)
  FMN + ATP + H(+) = FAD + diphosphate [RHEA:17237]
  riboflavin + ATP = FMN + ADP + H(+) [RHEA:14357]

Pathway: FAD biosynthesis (cofactor biosynthesis) in Pseudoalteromonas denitrificans DSM 6059.
